C5-Branched dibasic acid metabolism - Curtobacterium sp. BH-2-1-1
KEGG pathway cub00660
Organism: Curtobacterium sp. BH-2-1-1 (Prokaryotes > Bacteria > Actinomycetota > Curtobacterium)
The steps and any description are KEGG's general ones. This genome's genes are matched to them by orthology.
Class: Metabolism > Carbohydrate metabolism

Isoleucine biosynthesis, pyruvate => 2-oxobutanoate (module M00535, partly present)
1) Pyruvate => (R)-2-Methylmalate. Reaction R07399. No gene is listed for this step.
2) (R)-2-Methylmalate <=> 2-Methylmaleate. (R)-2-Methylmalate <=> 2-Methylmaleate + H2O (R03896, EC 4.2.1.35). Catalysed by 3-isopropylmalate/(R)-2-methylmalate dehydratase large subunit: BJK06_01535; 3-isopropylmalate/(R)-2-methylmalate dehydratase small subunit: BJK06_01530.
3) 2-Methylmaleate <=> D-erythro-3-Methylmalate. 2-Methylmaleate + H2O <=> D-erythro-3-Methylmalate (R03898, EC 4.2.1.35). Catalysed by 3-isopropylmalate/(R)-2-methylmalate dehydratase large subunit: BJK06_01535; 3-isopropylmalate/(R)-2-methylmalate dehydratase small subunit: BJK06_01530.
4) D-erythro-3-Methylmalate <=> 2-Oxobutanoate. 2-Oxobutanoate + CO2 + NADH + H+ <=> D-erythro-3-Methylmalate + NAD+ (R00994, EC 1.1.1.85). Catalysed by 3-isopropylmalate dehydrogenase: BJK06_14885.

Further reactions
  Pyruvate => (S)-2-Acetolactate. (S)-2-Acetolactate + CO2 <=> 2 Pyruvate (R00226, EC 2.2.1.6). Catalysed by acetolactate synthase I/II/III large subunit: BJK06_14850; acetolactate synthase I/III small subunit: BJK06_14855.
  Itaconate <=> Itaconyl-CoA. ATP + Itaconate + CoA <=> ADP + Orthophosphate + Itaconyl-CoA (R02404, EC 6.2.1.5). Catalysed by succinyl-CoA synthetase alpha subunit: BJK06_09885; succinyl-CoA synthetase beta subunit: BJK06_09880.
